Galactose metabolism in Kosmotoga pacifica

Class: Carbohydrate metabolism. Proteins placed by automatic annotation (unreviewed entries).

Other members. Genes: IX53_08645 (A0A0G2ZE86), IX53_07335 (A0A0G2ZFT6)
